A KEGG organism pathway
Organism: Oryzomicrobium terrae (Prokaryotes > Bacteria > Betaproteobacteria > Oryzomicrobium)
Genes are placed on KEGG's reference pathway by orthology. The organism may not use every step.
Only part of this genome's gene assignments is listed here.

Reactions
- UDP-N-acetyl-alpha-D-glucosamine => UDP-N-acetyl-3-(1-carboxyvinyl)-D-glucosamine. Phosphoenolpyruvate + UDP-N-acetyl-alpha-D-glucosamine <=> UDP-N-acetyl-3-(1-carboxyvinyl)-D-glucosamine + Orthophosphate (R00660, EC 2.5.1.7). Catalysed by UDP-N-acetylglucosamine 1-carboxyvinyltransferase: murA (OTERR_24410).
- UDP-N-acetyl-3-(1-carboxyvinyl)-D-glucosamine => UDP-N-acetylmuramate. UDP-N-acetylmuramate + NAD+ <=> UDP-N-acetyl-3-(1-carboxyvinyl)-D-glucosamine + NADH + H+ (R03191, EC 1.3.1.98). Catalysed by UDP-N-acetylmuramate dehydrogenase: murB (OTERR_00990).
- UDP-N-acetylmuramate => UDP-N-acetylmuramoyl-L-alanine. ATP + UDP-N-acetylmuramate + L-Alanine <=> ADP + Orthophosphate + UDP-N-acetylmuramoyl-L-alanine (R03193, EC 6.3.2.8). Catalysed by UDP-N-acetylmuramate--alanine ligase: murC (OTERR_25250).
- UDP-N-acetylmuramoyl-L-alanine => UDP-N-acetylmuramoyl-L-alanyl-D-glutamate. ATP + UDP-N-acetylmuramoyl-L-alanine + D-Glutamate <=> ADP + Orthophosphate + UDP-N-acetylmuramoyl-L-alanyl-D-glutamate (R02783, EC 6.3.2.9). Catalysed by UDP-N-acetylmuramoylalanine--D-glutamate ligase: murD (OTERR_25280).
- UDP-N-acetylmuramoyl-L-alanyl-gamma-D-glutamyl-L-lysine + D-Alanyl-D-alanine => UDPMurNAc(oyl-L-Ala-D-gamma-Glu-L-Lys-D-Ala-D-Ala). ATP + UDP-N-acetylmuramoyl-L-alanyl-gamma-D-glutamyl-L-lysine + D-Alanyl-D-alanine <=> ADP + Orthophosphate + UDPMurNAc(oyl-L-Ala-D-gamma-Glu-L-Lys-D-Ala-D-Ala) (R04573, EC 6.3.2.10). Catalysed by UDP-N-acetylmuramoyl-tripeptide--D-alanyl-D-alanine ligase: murF (OTERR_25300).
- UDPMurNAc(oyl-L-Ala-D-gamma-Glu-L-Lys-D-Ala-D-Ala) + di-trans,poly-cis-Undecaprenyl phosphate => MurAc(oyl-L-Ala-D-gamma-Glu-L-Lys-D-Ala-D-Ala)-diphospho-undecaprenol. UDPMurNAc(oyl-L-Ala-D-gamma-Glu-L-Lys-D-Ala-D-Ala) + di-trans,poly-cis-Undecaprenyl phosphate <=> UMP + MurAc(oyl-L-Ala-D-gamma-Glu-L-Lys-D-Ala-D-Ala)-diphospho-undecaprenol (R05629, EC 2.7.8.13). Catalysed by phospho-N-acetylmuramoyl-pentapeptide-transferase: mraY (OTERR_25290).
- MurAc(oyl-L-Ala-D-gamma-Glu-L-Lys-D-Ala-D-Ala)-diphospho-undecaprenol => Undecaprenyl-diphospho-N-acetylmuramoyl-(N-acetylglucosamine)-L-alanyl-gamma-D-glutamyl-L-lysyl-D-alanyl-D-alanine. MurAc(oyl-L-Ala-D-gamma-Glu-L-Lys-D-Ala-D-Ala)-diphospho-undecaprenol + UDP-N-acetyl-alpha-D-glucosamine <=> Undecaprenyl-diphospho-N-acetylmuramoyl-(N-acetylglucosamine)-L-alanyl-gamma-D-glutamyl-L-lysyl-D-alanyl-D-alanine + UDP (R05662, EC 2.4.1.227). Catalysed by UDP-N-acetylglucosamine--N-acetylmuramyl-(pentapeptide) pyrophosphoryl-undecaprenol N-acetylglucosamine transferase: murG (OTERR_25260).
- UDP-N-acetylmuramoyl-L-alanyl-D-glutamate => UDP-N-acetylmuramoyl-L-alanyl-gamma-D-glutamyl-meso-2,6-diaminopimelate. ATP + UDP-N-acetylmuramoyl-L-alanyl-D-glutamate + meso-2,6-Diaminoheptanedioate <=> ADP + Orthophosphate + UDP-N-acetylmuramoyl-L-alanyl-gamma-D-glutamyl-meso-2,6-diaminopimelate (R02788, EC 6.3.2.13). Catalysed by UDP-N-acetylmuramoyl-L-alanyl-D-glutamate--2,6-diaminopimelate ligase: murE (OTERR_25310).
- UDP-N-acetylmuramoyl-L-alanyl-gamma-D-glutamyl-meso-2,6-diaminopimelate + D-Alanyl-D-alanine => UDP-N-acetylmuramoyl-L-alanyl-D-glutamyl-6-carboxy-L-lysyl-D-alanyl-D-alanine. ATP + UDP-N-acetylmuramoyl-L-alanyl-gamma-D-glutamyl-meso-2,6-diaminopimelate + D-Alanyl-D-alanine <=> ADP + Orthophosphate + UDP-N-acetylmuramoyl-L-alanyl-D-glutamyl-6-carboxy-L-lysyl-D-alanyl-D-alanine (R04617, EC 6.3.2.10). Catalysed by UDP-N-acetylmuramoyl-tripeptide--D-alanyl-D-alanine ligase: murF.
- UDP-N-acetylmuramoyl-L-alanyl-D-glutamyl-6-carboxy-L-lysyl-D-alanyl-D-alanine + di-trans,poly-cis-Undecaprenyl phosphate => Undecaprenyl-diphospho-N-acetylmuramoyl-L-alanyl-D-glutamyl-meso-2,6-diaminopimeloyl-D-alanyl-D-alanine. UDP-N-acetylmuramoyl-L-alanyl-D-glutamyl-6-carboxy-L-lysyl-D-alanyl-D-alanine + di-trans,poly-cis-Undecaprenyl phosphate <=> UMP + Undecaprenyl-diphospho-N-acetylmuramoyl-L-alanyl-D-glutamyl-meso-2,6-diaminopimeloyl-D-alanyl-D-alanine (R05630, EC 2.7.8.13). Catalysed by phospho-N-acetylmuramoyl-pentapeptide-transferase: mraY.
- Undecaprenyl-diphospho-N-acetylmuramoyl-L-alanyl-D-glutamyl-meso-2,6-diaminopimeloyl-D-alanyl-D-alanine => Undecaprenyl-diphospho-N-acetylmuramoyl-(N-acetylglucosamine)-L-alanyl-D-glutamyl-meso-2,6-diaminopimeloyl-D-alanyl-D-alanine. Undecaprenyl-diphospho-N-acetylmuramoyl-L-alanyl-D-glutamyl-meso-2,6-diaminopimeloyl-D-alanyl-D-alanine + UDP-N-acetyl-alpha-D-glucosamine <=> Undecaprenyl-diphospho-N-acetylmuramoyl-(N-acetylglucosamine)-L-alanyl-D-glutamyl-meso-2,6-diaminopimeloyl-D-alanyl-D-alanine + UDP (R05032, EC 2.4.1.227). Catalysed by UDP-N-acetylglucosamine--N-acetylmuramyl-(pentapeptide) pyrophosphoryl-undecaprenol N-acetylglucosamine transferase: murG.
- UDP-N-acetyl-3-(1-carboxyvinyl)-D-glucosamine => UDP-N-acetylmuramate. UDP-N-acetylmuramate + NADP+ <=> UDP-N-acetyl-3-(1-carboxyvinyl)-D-glucosamine + NADPH + H+ (R03192, EC 1.3.1.98). Catalysed by UDP-N-acetylmuramate dehydrogenase: murB.
- D-Alanine <=> D-Alanyl-D-alanine. ATP + 2 D-Alanine <=> ADP + Orthophosphate + D-Alanyl-D-alanine (R01150, EC 6.3.2.4). Catalysed by D-alanine-D-alanine ligase: dd1 (OTERR_25240).
- trans,trans-Farnesyl diphosphate => di-trans,poly-cis-Undecaprenyl diphosphate. trans,trans-Farnesyl diphosphate + 8 Isopentenyl diphosphate <=> di-trans,poly-cis-Undecaprenyl diphosphate + 8 Diphosphate (R06447, EC 2.5.1.31). Catalysed by undecaprenyl diphosphate synthase: uppS (OTERR_15460).
- di-trans,poly-cis-Undecaprenyl diphosphate => di-trans,poly-cis-Undecaprenyl phosphate. di-trans,poly-cis-Undecaprenyl diphosphate + H2O <=> di-trans,poly-cis-Undecaprenyl phosphate + Orthophosphate (R05627, EC 3.6.1.27). Catalysed by undecaprenyl-diphosphatase: bacA (OTERR_28210).

Other genes on the map
- ftsI (OTERR_25320): cell division protein FtsI (penicillin-binding protein 3) [K03587; EC 3.4.16.4]
- ftsW (OTERR_25270): peptidoglycan glycosyltransferase [K03588; EC 2.4.99.28]
- mtgA (OTERR_28280): peptidoglycan glycosyltransferase [K03814; EC 2.4.99.28]
- mcrA (OTERR_03180): penicillin-binding protein 1A [K05366; EC 2.4.99.28, 3.4.16.4]
- mrcA (OTERR_13780): penicillin-binding protein 1A [K05366; EC 2.4.99.28, 3.4.16.4]
- mrdA (OTERR_01220): penicillin-binding protein 2 [K05515; EC 3.4.16.4]
- rodA (OTERR_01230): peptidoglycan glycosyltransferase [K05837; EC 2.4.99.28]
- dacC (OTERR_01290): serine-type D-Ala-D-Ala carboxypeptidase (penicillin-binding protein 5/6) [K07258; EC 3.4.16.4]
- dacB (OTERR_06160): serine-type D-Ala-D-Ala carboxypeptidase/endopeptidase (penicillin-binding protein 4) [K07259; EC 3.4.16.4, 3.4.21.-]

This pathway is Peptidoglycan biosynthesis - Oryzomicrobium terrae.
KEGG pathway otr00550
Class: Metabolism > Glycan biosynthesis and metabolism
